EMBL GEMs Porphyromonas bennonis DSM 23058 JCM 16335: Membrane Lipid Metabolism
Organism: Porphyromonas bennonis DSM 23058 JCM 16335
7 reactions and 7 genes.
The model file names no subsystems; reactions are grouped by the subsystem or pathway that their identifiers have in BiGG, VMH, KEGG or MetaCyc, so a group may be only a fragment of its pathway.

reaction | equation | compartment | EC | gene rule | PMID
Acetyl-CoA carboxylase | Acetyl-CoA + ATP + Bicarbonate => ADP + H+ + Malonyl-CoA + Phosphate | cytosol | 6.4.1.2 | WP_018107237.1 and WP_018107239.1 | -
Malonyl-CoA-ACP transacylase | Acyl carrier protein + Malonyl-CoA <=> CoA + Malonyl-[acyl-carrier protein] | cytosol | 2.3.1.86 | WP_025081718.1 or (WP_018107099.1 and WP_025081718.1) | -
Beta-ketoacyl-ACP synthase | Acetyl-ACP + H+ + Malonyl-[acyl-carrier protein] => Acyl carrier protein + Acetoacetyl-ACP + CO2 | cytosol | 2.3.1.86 | WP_018106629.1 or WP_025081944.1 | -
Acetyl-CoA ACP transacylase | Acyl carrier protein + Acetyl-CoA <=> Acetyl-ACP + CoA | cytosol | 2.3.1.86 | WP_018106629.1 or WP_025081944.1 or (WP_018106629.1 and WP_018107099.1) | -
Beta-ketoacyl-ACP synthase (2) | Acetyl-CoA + H+ + Malonyl-[acyl-carrier protein] => Acetoacetyl-ACP + CO2 + CoA | cytosol | 2.3.1.180 | WP_018106629.1 or WP_025081944.1 | -
3-hydroxy-myristoyl-ACP synthesis | Dodecanoyl-ACP (n-C12:0ACP) + 2 H+ + Malonyl-[acyl-carrier protein] + NADPH => (R)-3-Hydroxytetradecanoyl-[acyl-carrier protein] + Acyl carrier protein + CO2 + NADP+ | cytosol | - | WP_018106633.1 and WP_025081944.1 | -
Malonyl-ACP decarboxylase | H+ + Malonyl-[acyl-carrier protein] => Acetyl-ACP + CO2 | cytosol | 4.1.1.87 | WP_018106629.1 or WP_025081944.1 | -

Genes: WP_018107237.1, WP_018107239.1, WP_018106629.1, WP_025081944.1, WP_018107099.1, WP_018106633.1, WP_025081718.1